Organism: Enorma shizhengliae. Proteins placed by automatic annotation (unreviewed entries).

Other members. Genes: lspA (GJE22_06110, A0A7K0G9W4)

Pathway: lipoprotein biosynthesis (signal peptide cleavage) (protein modification) in Enorma shizhengliae.
